Molybdopterin biosynthesis in Bermanella marisrubri RED65

Genome GCF_012295615.1 (Gammaproteobacteria); 11 of 12 orthologous groups present.

- ModA, ABC-type molybdate transport system, periplasmic component (COG0725): HF888_RS15590 (WP_165837040.1, 228 aa)
- ModB, ABC-type molybdate transport system, permease component (COG4149): HF888_RS15595 (WP_007018296.1, 228 aa)
- ModC, ABC-type molybdate transport system, ATPase component (COG4148): HF888_RS15600 (WP_007018297.1, 351 aa)
- MoaA, GTP 3',8-cyclase MoaA (COG2896; EC 4.1.99.22): HF888_RS11025 (WP_007017385.1, 330 aa)
- MoaC, Molybdenum cofactor biosynthesis enzyme MoaC (COG0315; EC 4.6.1.17): HF888_RS04040 (WP_007016720.1, 160 aa)
- MoaE, Molybdopterin synthase catalytic subunit MoaE (COG0314; EC 2.8.1.12): HF888_RS04030 (WP_007016718.1, 149 aa)
- MoaD, Molybdopterin synthase sulfur carrier subunit MoaD (COG1977; EC 2.8.1.12): HF888_RS04035 (WP_007016719.1, 85 aa)
- MobA, Molybdopterin-guanine dinucleotide biosynthesis protein A (COG0746; EC 2.7.7.77): HF888_RS11545 (WP_007017474.1, 197 aa)
- ThiF, Molybdopterin biosynthesis adenylyltransferase (COG0476; EC 2.7.7.80): HF888_RS11565 (WP_007017478.1, 248 aa)
- MoeA, Molybdopterin Mo-transferase (COG0303; EC 2.10.1.1): HF888_RS04070 (WP_007016726.1, 415 aa)
- MoaB, Molybdopterin adenylyltransferase MoaB/MogA (COG0521; EC 2.7.7.75): HF888_RS04045 (WP_007016721.1, 181 aa)
Not found in this genome: MobB (COG1763)
